EMBL GEMs Lactobacillus bombicola R 53102: Sterol Biosynthesis
Organism: Lactobacillus bombicola R 53102
6 reactions and 3 genes.
The model file names no subsystems; reactions are grouped by the subsystem or pathway that their identifiers have in BiGG, VMH, KEGG or MetaCyc, so a group may be only a fragment of its pathway.

reaction | equation | compartment | EC | gene rule | PMID
MEVK1: Mevalonate kinase  atp | ATP + R Mevalonate => ADP + H+ + R 5 Phosphomevalonate | cytosol | 2.7.1.36 | WP_090091961.1 | -
PMEVK: Phosphomevalonate kinase | ATP + R 5 Phosphomevalonate => ADP + R 5 Diphosphomevalonate | cytosol | 2.7.4.2 | WP_090091964.1 | -
DPMVD: Diphosphomevalonate decarboxylase | ATP + R 5 Diphosphomevalonate => ADP + CO2 + Isopentenyl diphosphate + Phosphate | cytosol | 4.1.1.33 | WP_090091962.1 | -
MEVK2: Mevalonate kinase  ctp | CTP + R Mevalonate => CDP + H+ + R 5 Phosphomevalonate | cytosol | 2.7.1.36 | WP_090091961.1 | -
MEVK3: Mevalonate kinase  gtp | GTP + R Mevalonate => GDP + H+ + R 5 Phosphomevalonate | cytosol | 2.7.1.36 | WP_090091961.1 | -
MEVK4: Mevalonate kinase  utp | UTP + R Mevalonate => H+ + UDP + R 5 Phosphomevalonate | cytosol | 2.7.1.36 | WP_090091961.1 | -